Pathway: Other types of O-glycan biosynthesis - Osmia bicornis bicornis (red mason bee)
KEGG pathway obb00514
Organism: Osmia bicornis bicornis (red mason bee) (Eukaryotes > Animals > Insects > Hymenoptera)
The steps and any description are KEGG's general ones. This genome's genes are matched to them by orthology.
Class: Metabolism > Glycan biosynthesis and metabolism

[Reactions]
- UDP-alpha-D-galactose + Procollagen 5-hydroxy-L-lysine <=> UDP + 5-(D-Galactosyloxy)-L-lysine-procollagen (R03380, EC 2.4.1.50). Catalysed by collagen beta-1,O-galactosyltransferase: 114878137.
- UDP-N-acetyl-D-galactosamine + [Protein]-L-serine <=> UDP + Tn antigen (R05907, EC 2.4.1.41). Catalysed by polypeptide N-acetylgalactosaminyltransferase: Pgant7 (114875678), 114875752, Pgant9 (114875900), Pgant6 (114876526), 114878024, Pgant5 (114878036), Pgant2 (114878185), Pgant35A (114882764).
- UDP-D-galactose + Tn antigen <=> UDP + Thomsen-Friedenreich antigen (R05908, EC 2.4.1.122). Catalysed by glycoprotein-N-acetylgalactosamine 3-beta-galactosyltransferase: 114877992, C1GalTA (114883159).
- Dolichyl phosphate D-mannose + [Protein]-L-serine <=> Dolichyl phosphate + G13027 (R07620, EC 2.4.1.109). Catalysed by dolichyl-phosphate-mannose-protein mannosyltransferase: rt (114873560), twisted (114882836).
- UDP-D-xylose + G13051 <=> UDP + G03532 (R09290, EC 2.4.2.42). Catalysed by UDP-D-xylose:beta-D-glucoside alpha-1,3-D-xylosyltransferase: shams (114876708).
- GDP-L-fucose + [Protein]-L-serine <=> GDP + G13052 (R09295, EC 2.4.1.221). Catalysed by peptide-O-fucosyltransferase: O-fut1 (114873260), O-fut2 (114876298).
- UDP-N-acetyl-D-glucosamine + G13052 <=> UDP + G13053 (R09296, EC 2.4.1.222). Catalysed by fringe: fng (114878915).
- UDP-N-acetyl-D-glucosamine + [Protein]-L-serine <=> UDP + G12573 (R09304, EC 2.4.1.255). Catalysed by protein O-GlcNAc transferase: 114876534, sxc (114876536); EGF domain-specific O-GlcNAc transferase: Eogt (114876460), 114876463.
- UDP-D-glucose + [Protein]-L-serine <=> UDP + G13051 (R09315, EC 2.4.1.376). Catalysed by EGF-domain serine glucosyl/xylosyltransferase: 114880443.
- UDP-D-glucose + G13052 <=> UDP + G10981 (R09316, EC 2.4.1.-). Catalysed by UDP-glucose:O-linked fucose beta-1,3-glucosyltransferase: 114876150.
- UDP-D-glucuronate + Thomsen-Friedenreich antigen <=> UDP + Glucuronylated core 1 glycans (linear) (R12482, EC 2.4.1.135). Catalysed by beta-1,3-glucuronyltransferase P: GlcAT-P (114877718).
- UDP-D-xylose + G03532 <=> UDP + G10913 (R12637, EC 2.4.2.62). Catalysed by xylosyl alpha-1,3-xylosyltransferase: Xxylt (114877841).

[Other genes on the map]
- FucTB (114874253): alpha-(1,3)-fucosyltransferase 10 isoform X1 [K09669; EC 2.4.1.221]
